Thiamine diphosphate biosynthesis in Owenia fusiformis

Class: Cofactor biosynthesis. Proteins placed by automatic annotation (unreviewed entries).

Sub-pathway: thiamine diphosphate from thiamine
Step 1 of 1: thiamine diphosphokinase (EC 2.7.6.2). Genes: OFUS_LOCUS1123 (A0A8J1UDD1)
  thiamine + ATP = thiamine diphosphate + AMP + H(+) [RHEA:11576]
